1,4-dihydroxy-2-naphthoate biosynthesis in Moheibacter lacus

Class: Quinol/quinone metabolism. Proteins placed by automatic annotation (unreviewed entries).

Sub-pathway: 1,4-dihydroxy-2-naphthoate from chorismate
Step 2 of 7: 2-succinyl-5-enolpyruvyl-6-hydroxy-3-cyclohexene-1-carboxylic-acid synthase (EC 2.2.1.9). Genes: menD (HU137_01320, A0A838ZNV2)
  isochorismate + 2-oxoglutarate + H(+) = 5-enolpyruvoyl-6-hydroxy-2-succinyl-cyclohex-3-ene-1-carboxylate + CO2 [RHEA:25593]
Step 6 of 7: 1,4-dihydroxy-2-naphthoyl-CoA synthase (EC 4.1.3.36). Genes: menB (HU137_02290, A0A838ZM03)
  2-succinylbenzoyl-CoA + H(+) = 1,4-dihydroxy-2-naphthoyl-CoA + H2O [RHEA:26562]
